phaeogem Hapterophycus canaliculatus MALE: 3-phosphoinositide biosynthesis
Organism: Hapterophycus canaliculatus
6 reactions and 113 genes.

reaction | equation | compartment | EC | gene rule | PMID
2.7.8.11-RXN | a CDP-diacylglycerol + myo-inositol → a 1-phosphatidyl-1D-myo-inositol + CMP + H+ | cytosol | - | (H_canaliculatus_M_contigs13021_2_1 and H_canaliculatus_M_contigs972_1_1 and H_canaliculatus_M_contigs61297_1_1) or (H_canaliculatus_M_contigs61297_1_1) or (H_canaliculatus_M_contigs972_1_1) or (H_canaliculatus_M_contigs13021_2_1 and H_canaliculatus_M_contigs61297_1_1) | -
1-phosphatidylinositol-3-kinase | a 1-phosphatidyl-1D-myo-inositol + ATP → a 1-phosphatidyl-1D-myo-inositol 3-phosphate + ADP + H+ | cytosol | - | (H_canaliculatus_M_contigs12673_1_1) or (H_canaliculatus_M_contigs26267_1_1) or (H_canaliculatus_M_contigs49726_1_1) or (H_canaliculatus_M_contigs3480_1_1) or (H_canaliculatus_M_contigs55649_1_1) or (H_canaliculatus_M_contigs47168_1_1) or (H_canaliculatus_M_contigs37771_1_1) or (H_canaliculatus_M_contigs30766_1_1 and H_canaliculatus_M_contigs68857_1_1 and H_canaliculatus_M_contigs55649_1_1) or (H_canaliculatus_M_contigs7541_1_1) or (H_canaliculatus_M_contigs10951_1_1) or (H_canaliculatus_M_contigs74780_1_1) or (H_canaliculatus_M_contigs27223_1_1) or (H_canaliculatus_M_contigs10940_2_1) or (H_canaliculatus_M_contigs7541_1_1 and H_canaliculatus_M_contigs10940_2_1) or (H_canaliculatus_M_contigs55957_1_1 and H_canaliculatus_M_contigs36323_1_1 and H_canaliculatus_M_contigs64418_1_1 and H_canaliculatus_M_contigs23839_1_1 and H_canaliculatus_M_contigs60690_1_1 and H_canaliculatus_M_contigs20329_2_1 and H_canaliculatus_M_contigs27223_1_1 and H_canaliculatus_M_contigs74780_1_1 and H_canaliculatus_M_contigs37710_1_1) or (H_canaliculatus_M_contigs55491_1_1 and H_canaliculatus_M_contigs46325_1_1) or (H_canaliculatus_M_contigs27223_1_1 and H_canaliculatus_M_contigs37710_1_1) or (H_canaliculatus_M_contigs52444_1_1) or (H_canaliculatus_M_contigs36323_1_1 and H_canaliculatus_M_contigs74780_1_1 and H_canaliculatus_M_contigs64418_1_1 and H_canaliculatus_M_contigs23839_1_1 and H_canaliculatus_M_contigs27223_1_1 and H_canaliculatus_M_contigs37710_1_1) or (H_canaliculatus_M_contigs25852_1_1) or (H_canaliculatus_M_contigs30543_1_1) or (H_canaliculatus_M_contigs26267_1_1 and H_canaliculatus_M_contigs25852_1_1) or (H_canaliculatus_M_contigs42754_1_1 and H_canaliculatus_M_contigs13994_1_1) or (H_canaliculatus_M_contigs37710_1_1) or (H_canaliculatus_M_contigs8245_1_1 and H_canaliculatus_M_contigs3480_1_1 and H_canaliculatus_M_contigs49726_1_1 and H_canaliculatus_M_contigs37935_1_1) or (H_canaliculatus_M_contigs30766_1_1 and H_canaliculatus_M_contigs68857_1_1 and H_canaliculatus_M_contigs4691_1_1 and H_canaliculatus_M_contigs55649_1_1) or (H_canaliculatus_M_contigs13994_1_1) or (H_canaliculatus_M_contigs20329_2_1) or (H_canaliculatus_M_contigs30766_1_1) or (H_canaliculatus_M_contigs57997_1_1) or (H_canaliculatus_M_contigs55550_1_1 and H_canaliculatus_M_contigs19625_1_1) or (H_canaliculatus_M_contigs58215_1_1 and H_canaliculatus_M_contigs10951_1_1) or (H_canaliculatus_M_contigs68857_1_1 and H_canaliculatus_M_contigs55649_1_1) or (H_canaliculatus_M_contigs11772_1_1) or (H_canaliculatus_M_contigs54270_1_1) | -
1-phosphatidylinositol-3-phosphate 5-kinase | a 1-phosphatidyl-1D-myo-inositol 3-phosphate + ATP → 1-phosphatidyl-1D-myo-inositol 3,5-bisphosphate + ADP + H+ | cytosol | - | (H_canaliculatus_M_contigs44221_1_1) or (H_canaliculatus_M_contigs7157_1_1) or (H_canaliculatus_M_contigs20350_1_1) or (H_canaliculatus_M_contigs9549_1_2) or (H_canaliculatus_M_contigs17340_2_1) or (H_canaliculatus_M_contigs39057_1_1) or (H_canaliculatus_M_contigs29350_1_1) or (H_canaliculatus_M_contigs42271_1_1) or (H_canaliculatus_M_contigs45819_1_1 and H_canaliculatus_M_contigs25698_1_1) or (H_canaliculatus_M_contigs22216_1_1 and H_canaliculatus_M_contigs42271_1_1 and H_canaliculatus_M_contigs39057_1_1) or (H_canaliculatus_M_contigs29350_1_1 and H_canaliculatus_M_contigs55416_1_1 and H_canaliculatus_M_contigs52353_1_1 and H_canaliculatus_M_contigs7157_1_1) or (H_canaliculatus_M_contigs6755_1_1) or (H_canaliculatus_M_contigs52353_1_1) or (H_canaliculatus_M_contigs57063_1_1) or (H_canaliculatus_M_contigs7387_1_2) or (H_canaliculatus_M_contigs22216_1_1) or (H_canaliculatus_M_contigs55416_1_1) or (H_canaliculatus_M_contigs29919_1_1) or (H_canaliculatus_M_contigs56889_1_1) | -
1-phosphatidylinositol 4-kinase | a 1-phosphatidyl-1D-myo-inositol + ATP → ADP + H+ + a 1-phosphatidyl-1D-myo-inositol 4-phosphate | cytosol | - | (H_canaliculatus_M_contigs14407_1_1) or (H_canaliculatus_M_contigs29300_1_1) or (H_canaliculatus_M_contigs73603_1_1) or (H_canaliculatus_M_contigs21728_1_2) or (H_canaliculatus_M_contigs17455_1_1) or (H_canaliculatus_M_contigs2660_2_1) or (H_canaliculatus_M_contigs4254_2_1 and H_canaliculatus_M_contigs17166_1_1) or (H_canaliculatus_M_contigs34400_1_1 and H_canaliculatus_M_contigs7621_1_1 and H_canaliculatus_M_contigs25599_1_1) or (H_canaliculatus_M_contigs15652_1_1 and H_canaliculatus_M_contigs19401_1_1 and H_canaliculatus_M_contigs73603_1_1 and H_canaliculatus_M_contigs73255_1_1 and H_canaliculatus_M_contigs14407_1_1) or (H_canaliculatus_M_contigs5379_1_1) or (H_canaliculatus_M_contigs9718_1_1 and H_canaliculatus_M_contigs20177_1_1 and H_canaliculatus_M_contigs39013_1_1 and H_canaliculatus_M_contigs17692_1_1) or (H_canaliculatus_M_contigs17692_1_1) or (H_canaliculatus_M_contigs53572_1_1) or (H_canaliculatus_M_contigs19401_1_1) or (H_canaliculatus_M_contigs73603_1_1 and H_canaliculatus_M_contigs15652_1_1 and H_canaliculatus_M_contigs73255_1_1) or (H_canaliculatus_M_contigs2402_1_1) or (H_canaliculatus_M_contigs39013_1_1) or (H_canaliculatus_M_contigs17166_1_1) or (H_canaliculatus_M_contigs4254_2_1) or (H_canaliculatus_M_contigs21728_1_2 and H_canaliculatus_M_contigs53572_1_1) or (H_canaliculatus_M_contigs31796_1_1) or (H_canaliculatus_M_contigs15818_1_1) or (H_canaliculatus_M_contigs17856_1_1) or (H_canaliculatus_M_contigs46547_1_1) or (H_canaliculatus_M_contigs9718_1_1) or (H_canaliculatus_M_contigs15652_1_1 and H_canaliculatus_M_contigs73603_1_1) or (H_canaliculatus_M_contigs73255_1_1) | -
ATP:1-phosphatidyl-1D-myo-inositol-4-phosphate 3-phosphotransferase | a 1-phosphatidyl-1D-myo-inositol 4-phosphate + ATP → a 1-phosphatidyl-1D-myo-inositol 3,4-bisphosphate + ADP + H+ | cytosol | - | H_canaliculatus_M_contigs54270_1_1 | -
1-phosphatidylinositol-4-phosphate 5-kinase | a 1-phosphatidyl-1D-myo-inositol 4-phosphate + ATP → a 1-phosphatidyl-1D-myo-inositol 4,5-bisphosphate + ADP + H+ | cytosol | - | (H_canaliculatus_M_contigs4047_1_1) or (H_canaliculatus_M_contigs73303_1_1) or (H_canaliculatus_M_contigs13814_1_1) or (H_canaliculatus_M_contigs1319_1_1) or (H_canaliculatus_M_contigs7329_1_1) or (H_canaliculatus_M_contigs911_2_1) or (H_canaliculatus_M_contigs51709_1_1) or (H_canaliculatus_M_contigs62930_1_1) or (H_canaliculatus_M_contigs29459_1_1) or (H_canaliculatus_M_contigs1414_3_1 and H_canaliculatus_M_contigs1414_1_1) or (H_canaliculatus_M_contigs40884_2_1) or (H_canaliculatus_M_contigs4765_1_1) or (H_canaliculatus_M_contigs17151_1_1) or (H_canaliculatus_M_contigs32391_1_1 and H_canaliculatus_M_contigs52723_1_1) or (H_canaliculatus_M_contigs1414_3_1) or (H_canaliculatus_M_contigs31507_1_1) or (H_canaliculatus_M_contigs47719_1_1) or (H_canaliculatus_M_contigs1414_1_1) or (H_canaliculatus_M_contigs30473_1_1 and H_canaliculatus_M_contigs31507_1_1) or (H_canaliculatus_M_contigs38423_1_1) or (H_canaliculatus_M_contigs60660_1_1 and H_canaliculatus_M_contigs4765_1_1 and H_canaliculatus_M_contigs48679_1_1) or (H_canaliculatus_M_contigs6545_1_1) or (H_canaliculatus_M_contigs69156_1_1 and H_canaliculatus_M_contigs20705_1_1) or (H_canaliculatus_M_contigs10316_1_1 and H_canaliculatus_M_contigs911_2_1) or (H_canaliculatus_M_contigs13498_1_1) or (H_canaliculatus_M_contigs28795_1_1) or (H_canaliculatus_M_contigs60660_1_1 and H_canaliculatus_M_contigs4765_1_1 and H_canaliculatus_M_contigs40884_2_1 and H_canaliculatus_M_contigs48679_1_1) or (H_canaliculatus_M_contigs60660_1_1) or (H_canaliculatus_M_contigs80_1_1) or (H_canaliculatus_M_contigs60660_1_1 and H_canaliculatus_M_contigs48679_1_1) or (H_canaliculatus_M_contigs48679_1_1) or (H_canaliculatus_M_contigs57872_1_1) | -